Erythropoietin activates RAS

Organism: Xenopus tropicalis
Source: Reactome R-XTR-9027284; GO: positive regulation of Ras protein signal transduction (GO:0046579)

Inferred computationally, by protein orthology, from the curated human pathway; names of forms and residue numbers follow that pathway's proteins.

Parent pathway: Signaling by Erythropoietin

PMID: 25887776, 9209406, 11443118, 7961995, 8978277, 8677749

Steps:

(1) EPO:phospho-EPOR:phospho-JAK2:LYN:IRS2:phospho-CRKL:RAPGEF1:phospho-SHC1 binds GRB2:VAV1
Inputs: GRB2-1:VAV1 [cytosol] + EPO:p-8Y-EPOR:p-12Y-JAK2:LYN:IRS2:p-CRKL:RAPGEF1:p-Y-SHC1 [plasma membrane]
Outputs: EPO:p-8Y-EPOR:p-12Y-JAK2:LYN:IRS2:p-CRKL:RAPGEF1:p-Y-SHC1:GRB2:VAV1 [plasma membrane]
Where:
  GRB2-1:VAV1 = complex of GRB2-1, VAV1
  EPO:p-8Y-EPOR:p-12Y-JAK2:LYN:IRS2:p-CRKL:RAPGEF1:p-Y-SHC1 = complex of EPO:p-8Y-EPOR:p-12Y-JAK2:LYN:IRS2:p-CRKL:RAPGEF1, Ghost homologue of p-Y-SHC1
  EPO:p-8Y-EPOR:p-12Y-JAK2:LYN:IRS2:p-CRKL:RAPGEF1 = complex of EPO:p-8Y-EPOR:p-12Y-JAK2:LYN:IRS2, p-CRKL:RAPGEF1
  EPO:p-8Y-EPOR:p-12Y-JAK2:LYN:IRS2 = complex of EPO, p-8Y-EPOR:p-12Y-JAK2:LYN:IRS2
  p-8Y-EPOR:p-12Y-JAK2:LYN:IRS2 = complex of 2 phospho-epor, 2 IRS2, 2 LYN, 2 p-12Y-JAK2 (jak2)
  phospho-epor: with O4'-phospho-L-tyrosine at 368, O4'-phospho-L-tyrosine at 426, O4'-phospho-L-tyrosine at 454, O4'-phospho-L-tyrosine at 456, O4'-phospho-L-tyrosine at 468, O4'-phospho-L-tyrosine at 485, O4'-phospho-L-tyrosine at 489, O4'-phospho-L-tyrosine at 504
  p-12Y-JAK2 (jak2): with O4'-phospho-L-tyrosine at 868, O4'-phospho-L-tyrosine at 966, O4'-phospho-L-tyrosine at 972, O4'-phospho-L-tyrosine at 1008, O4'-phospho-L-tyrosine at 813, O4'-phospho-L-tyrosine at 119, O4'-phospho-L-tyrosine at 221, O4'-phospho-L-tyrosine at 372, O4'-phospho-L-tyrosine at 373, O4'-phospho-L-tyrosine at 570, O4'-phospho-L-tyrosine at 637, O4'-phospho-L-tyrosine at 1007
  p-CRKL:RAPGEF1 = complex of rapgef1, Ghost homologue of p-CRKL
  EPO:p-8Y-EPOR:p-12Y-JAK2:LYN:IRS2:p-CRKL:RAPGEF1:p-Y-SHC1:GRB2:VAV1 = complex of GRB2-1:VAV1, EPO:p-8Y-EPOR:p-12Y-JAK2:LYN:IRS2:p-CRKL:RAPGEF1:p-Y-SHC1
PMID: 9209406, 8677749, 7539782

Participating genes (8): A0A803JX40, epo, epor, grb2, jak2, lyn, rapgef1, vav1